Organism: Fusarium heterosporum. Proteins placed by automatic annotation (unreviewed entries).

Member. Genes: FHETE_6234 (A0A8H5WPM6)
  ATP + H2O = ADP + phosphate + H(+) [RHEA:13065]
Other members. Genes: MEF1 (FHETE_2802, A0A8H5TSJ9)

Pathway: polypeptide chain elongation (protein biosynthesis) in Fusarium heterosporum.
